Organism: Camelus ferus. Proteins placed by automatic annotation (unreviewed entries).

Member: tRNA 4-demethylwyosine synthase (AdoMet-dependent) (EC 4.1.3.44). Genes: LOC102511835 (A0A8B6YNH1)
  N(1)-methylguanosine(37) in tRNA(Phe) + pyruvate + S-adenosyl-L-methionine = 4-demethylwyosine(37) in tRNA(Phe) + 5'-deoxyadenosine + L-methionine + CO2 + H2O [RHEA:36347]
Member: tRNA(Phe) 7-[(3-amino-3-carboxypropyl)-4-demethylwyosine(37)-N(4)]-methyltransferase (EC 2.1.1.282). Genes: TYW3 (A0A8B6YB07)
  4-demethyl-7-[(3S)-3-amino-3-carboxypropyl]wyosine(37) in tRNA(Phe) + S-adenosyl-L-methionine = 7-[(3S)-3-amino-3-carboxypropyl]wyosine(37) in tRNA(Phe) + S-adenosyl-L-homocysteine + H(+) [RHEA:36635]
Member: tRNA(Phe) [7-(3-amino-3-carboxypropyl)wyosine(37)-O]-methyltransferase (EC 2.1.1.290); tRNA(Phe) {7-[3-amino-3-(methoxycarbonyl)propyl]wyosine(37)-N}-methoxycarbonyltransferase (EC 2.3.1.231). Genes: LCMT2 (A0A8B8T517)
  7-[(3S)-3-amino-3-carboxypropyl]wyosine(37) in tRNA(Phe) + S-adenosyl-L-methionine = 7-[(3S)-(3-amino-3-methoxycarbonyl)propyl]wyosine(37) in tRNA(Phe) + S-adenosyl-L-homocysteine [RHEA:36903]
  7-[(3S)-(3-amino-3-methoxycarbonyl)propyl]wyosine(37) in tRNA(Phe) + S-adenosyl-L-methionine + CO2 = wybutosine(37) in tRNA(Phe) + S-adenosyl-L-homocysteine + 2 H(+) [RHEA:37119]

Pathway: wybutosine-tRNA(Phe) biosynthesis (trna modification) in Camelus ferus.
